9541 (GEMsforTrophicLevels): Beta oxidation of even-chain fatty acids (peroxisomal)
Organism: Macaca fascicularis
50 reactions and 8 genes.

1. HMR 3053 (HMR_3053)
   12,15,18,21-tetracosatetraenoyl-CoA + 11 CoA + 11 H2O + 11 NAD+ + 7 O2 → 12 acetyl-CoA + 11 H+ + 7 H2O2 + 11 NADH  (peroxisome)

2. HMR 3054 (HMR_3054)
   (9Z,12Z,15Z,18Z,21Z)-tetracosapentaenoyl-CoA + 11 CoA + 11 H2O + 11 NAD+ + 6 O2 → 12 acetyl-CoA + 11 H+ + 6 H2O2 + 11 NADH  (peroxisome)

3. HMR 3055 (HMR_3055)
   (9Z,12Z,15Z,18Z)-tetracosatetraenoyl-CoA + 11 CoA + 11 H2O + 11 NAD+ + 11 O2 → 12 acetyl-CoA + 3 H+ + 11 H2O2 + 11 NADH  (peroxisome)

4. Acyl Coenzyme A Oxidase (HMR_3057), EC 1.3.3.6
   hexacosanoyl-CoA + O2 → (2E)-hexacosenoyl-CoA + H2O2  (peroxisome)
   Genes: ACOX3
   Evidence: PMID 7876265, 17458872

5. Enoyl Coenzyme A Hydratase (HMR_3058), EC 4.2.1.17
   (2E)-hexacosenoyl-CoA + H2O → 3-hydroxyhexacosanoyl-CoA  (peroxisome)
   Genes: ECI1 and ECI2 and HADHA and EHHADH
   Evidence: PMID 16385454, 8902629, 9089413

6. 3-Hydroxyacyl Coenzyme A Dehydrogenase (HMR_3059), EC 1.1.1.35, 1.1.1.211
   3-hydroxyhexacosanoyl-CoA + NAD+ → 3-oxohexacosanoyl-CoA + H+ + NADH  (peroxisome)
   Genes: HSD17B4 and ACAA1 and EHHADH
   Evidence: PMID 16385454, 8902629, 9089413

7. HMR_3060, EC 2.3.1.16
   3-oxohexacosanoyl-CoA + CoA → acetyl-CoA + tetracosanoyl-CoA  (peroxisome)
   Genes: MYO5B and ACAA1
   Evidence: PMID 1679347

8. Acyl Coenzyme A Oxidase (HMR_3062), EC 1.3.3.6
   O2 + tetracosanoyl-CoA → (2E)-tetracosenoyl-CoA + H2O2  (peroxisome)
   Genes: ACOX3

9. Enoyl Coenzyme A Hydratase (HMR_3063), EC 4.2.1.17
   (2E)-tetracosenoyl-CoA + H2O → 3-hydroxytetracosanoyl-CoA  (peroxisome)
   Genes: ECI1 and ECI2 and HADHA and EHHADH

10. 3-Hydroxyacyl Coenzyme A Dehydrogenase (HMR_3064), EC 1.1.1.35, 1.1.1.211
   3-hydroxytetracosanoyl-CoA + NAD+ → 3-oxotetracosanoyl-CoA + H+ + NADH  (peroxisome)
   Genes: HSD17B4 and ACAA1 and EHHADH

11. Acetyl Coenzyme A C-Acyltransferase (HMR_3065), EC 2.3.1.16
   3-oxotetracosanoyl-CoA + CoA → acetyl-CoA + docosanoyl-CoA  (peroxisome)
   Genes: MYO5B and ACAA1

12. Acyl Coenzyme A Oxidase (HMR_3066), EC 1.3.3.6
   docosanoyl-CoA + O2 → (2E)-docosenoyl-CoA + H2O2  (peroxisome)
   Genes: ACOX3

13. Enoyl Coenzyme A Hydratase (HMR_3067), EC 4.2.1.17
   (2E)-docosenoyl-CoA + H2O → 3-hydroxydocosanoyl-CoA  (peroxisome)
   Genes: ECI1 and ECI2 and HADHA and EHHADH

14. 3-Hydroxyacyl Coenzyme A Dehydrogenase (HMR_3068), EC 1.1.1.35, 1.1.1.211
   3-hydroxydocosanoyl-CoA + NAD+ → 3-oxodocosanoyl-CoA + H+ + NADH  (peroxisome)
   Genes: HSD17B4 and ACAA1 and EHHADH

15. Acetyl Coenzyme A C-Acyltransferase (HMR_3069), EC 2.3.1.16
   3-oxodocosanoyl-CoA + CoA → acetyl-CoA + eicosanoyl-CoA  (peroxisome)
   Genes: MYO5B and ACAA1

16. Acyl Coenzyme A Oxidase (HMR_3070), EC 1.3.3.6
   eicosanoyl-CoA + O2 → (2E)-eicosenoyl-CoA + H2O2  (peroxisome)
   Genes: ACOX3

17. Enoyl Coenzyme A Hydratase (HMR_3071), EC 4.2.1.17
   (2E)-eicosenoyl-CoA + H2O → 3-hydroxyeicosanoyl-CoA  (peroxisome)
   Genes: ECI1 and ECI2 and HADHA and EHHADH

18. 3-Hydroxyacyl Coenzyme A Dehydrogenase (HMR_3072), EC 1.1.1.35, 1.1.1.211
   3-hydroxyeicosanoyl-CoA + NAD+ → 3-oxoeicosanoyl-CoA + H+ + NADH  (peroxisome)
   Genes: HSD17B4 and ACAA1 and EHHADH

19. Acetyl Coenzyme A C-Acyltransferase (HMR_3073), EC 2.3.1.16
   3-oxoeicosanoyl-CoA + CoA → acetyl-CoA + stearoyl-CoA  (peroxisome)
   Genes: MYO5B and ACAA1

20. HMR_3074, EC 1.3.3.6
   O2 + stearoyl-CoA → (2E)-octadecenoyl-CoA + H2O2  (peroxisome)
   Genes: ACOX3

21. Enoyl Coenzyme A Hydratase (HMR_3075), EC 4.2.1.17
   (2E)-octadecenoyl-CoA + H2O → 3-hydroxyoctadecanoyl-CoA  (peroxisome)
   Genes: ECI1 and ECI2 and HADHA and EHHADH

22. 3-Hydroxyacyl Coenzyme A Dehydrogenase (HMR_3076), EC 1.1.1.35, 1.1.1.211
   3-hydroxyoctadecanoyl-CoA + NAD+ → 3-oxooctadecanoyl-CoA + H+ + NADH  (peroxisome)
   Genes: HSD17B4 and ACAA1 and EHHADH

23. HMR_3077, EC 2.3.1.16
   3-oxooctadecanoyl-CoA + CoA → acetyl-CoA + palmitoyl-CoA  (peroxisome)
   Genes: MYO5B and ACAA1

24. HMR_3078, EC 1.3.3.6
   O2 + palmitoyl-CoA → (2E)-hexadecenoyl-CoA + H2O2  (peroxisome)
   Genes: ACOX3
   Evidence: PMID 17603022, 6240978, 7876265

25. HMR_3079, EC 4.2.1.17
   (2E)-hexadecenoyl-CoA + H2O → (S)-3-hydroxyhexadecanoyl-CoA  (peroxisome)
   Genes: ECI1 and ECI2 and HADHA and EHHADH
   Evidence: PMID 8012501, 8188243

26. HMR_3080, EC 1.1.1.35, 1.1.1.211
   (S)-3-hydroxyhexadecanoyl-CoA + NAD+ → 3-oxopalmitoyl-CoA + H+ + NADH  (peroxisome)
   Genes: HSD17B4 and ACAA1 and EHHADH
   Evidence: PMID 10231530, 10329704, 1550553, 1651711, 7150615, 8188243, 8687463, 9553139

27. HMR_3081, EC 2.3.1.16
   3-oxopalmitoyl-CoA + CoA → acetyl-CoA + myristoyl-CoA  (peroxisome)
   Genes: MYO5B and ACAA1
   Evidence: PMID 10706581, 1121274, 1679347, 3194209, 6378901, 8241273

28. HMR_3082, EC 1.3.3.6
   myristoyl-CoA + O2 → (2E)-tetradecenoyl-CoA + H2O2  (peroxisome)
   Genes: ACOX3
   Evidence: PMID 17603022, 6240978, 7876265

29. HMR_3083, EC 4.2.1.17
   (2E)-tetradecenoyl-CoA + H2O → (S)-3-hydroxytetradecanoyl-CoA  (peroxisome)
   Genes: ECI1 and ECI2 and HADHA and EHHADH
   Evidence: PMID 8012501, 8188243

30. HMR_3084, EC 1.1.1.35, 1.1.1.211
   (S)-3-hydroxytetradecanoyl-CoA + NAD+ → 3-oxotetradecanoyl-CoA + H+ + NADH  (peroxisome)
   Genes: HSD17B4 and ACAA1 and EHHADH
   Evidence: PMID 10231530, 10329704, 1550553, 1651711, 7150615, 8188243, 8687463, 9553139

31. HMR_3085, EC 2.3.1.16
   3-oxotetradecanoyl-CoA + CoA → acetyl-CoA + lauroyl-CoA  (peroxisome)
   Genes: MYO5B and ACAA1
   Evidence: PMID 1121274, 1679347, 3194209, 6378901, 8241273

32. HMR_3086, EC 1.3.3.6
   lauroyl-CoA + O2 → (2E)-dodecenoyl-CoA + H2O2  (peroxisome)
   Genes: ACOX3
   Evidence: PMID 17603022, 6240978, 7876265

33. HMR_3087, EC 4.2.1.17
   (2E)-dodecenoyl-CoA + H2O → (S)-3-hydroxydodecanoyl-CoA  (peroxisome)
   Genes: ECI1 and ECI2 and HADHA and EHHADH
   Evidence: PMID 8012501, 8188243

34. HMR_3088, EC 1.1.1.35, 1.1.1.211
   (S)-3-hydroxydodecanoyl-CoA + NAD+ → 3-oxododecanoyl-CoA + H+ + NADH  (peroxisome)
   Genes: HSD17B4 and ACAA1 and EHHADH
   Evidence: PMID 10231530, 10329704, 1550553, 1651711, 7150615, 8188243, 8687463, 9553139

35. HMR_3089, EC 2.3.1.16
   3-oxododecanoyl-CoA + CoA → acetyl-CoA + decanoyl-CoA  (peroxisome)
   Genes: MYO5B and ACAA1
   Evidence: PMID 1121274, 1679347, 3194209, 6378901, 8241273

36. HMR_3090, EC 1.3.3.6
   decanoyl-CoA + O2 → (2E)-decenoyl-CoA + H2O2  (peroxisome)
   Genes: ACOX3
   Evidence: PMID 17603022, 6240978, 7876265

37. HMR_3091, EC 4.2.1.17
   (2E)-decenoyl-CoA + H2O → (S)-hydroxydecanoyl-CoA  (peroxisome)
   Genes: ECI1 and ECI2 and HADHA and EHHADH
   Evidence: PMID 8012501, 8188243

38. HMR_3092, EC 1.1.1.35, 1.1.1.211
   (S)-hydroxydecanoyl-CoA + NAD+ → 3-oxodecanoyl-CoA + H+ + NADH  (peroxisome)
   Genes: HSD17B4 and ACAA1 and EHHADH
   Evidence: PMID 10231530, 10329704, 1550553, 1651711, 7150615, 8188243, 8687463, 9553139

39. HMR_3093, EC 2.3.1.16
   3-oxodecanoyl-CoA + CoA → acetyl-CoA + octanoyl-CoA  (peroxisome)
   Genes: MYO5B and ACAA1
   Evidence: PMID 1121274, 1679347, 3194209, 6378901, 8241273

40. Acyl Coenzyme A Oxidase (HMR_3094), EC 1.3.3.6
   O2 + octanoyl-CoA → (2E)-octenoyl-CoA + H2O2  (peroxisome)
   Genes: ACOX3
   Evidence: PMID 13295225, 3597357

41. Enoyl Coenzyme A Hydratase (HMR_3095), EC 4.2.1.17
   (2E)-octenoyl-CoA + H2O → (S)-hydroxyoctanoyl-CoA  (peroxisome)
   Genes: ECI1 and ECI2 and HADHA and EHHADH
   Evidence: PMID 8012501, 8188243, 13295248

42. 3-Hydroxyacyl Coenzyme A Dehydrogenase (HMR_3096), EC 1.1.1.35, 1.1.1.211
   (S)-hydroxyoctanoyl-CoA + NAD+ → 3-oxooctanoyl-CoA + H+ + NADH  (peroxisome)
   Genes: HSD17B4 and ACAA1 and EHHADH
   Evidence: PMID 10231530, 10329704, 1550553, 1651711, 7150615, 8188243, 8687463, 9553139

43. Acetyl Coenzyme A C-Acyltransferase (HMR_3097), EC 2.3.1.16
   3-oxooctanoyl-CoA + CoA → acetyl-CoA + hexanoyl-CoA  (peroxisome)
   Genes: MYO5B and ACAA1
   Evidence: PMID 1121274, 1679347, 3194209, 6378901, 8241273, 1550553

44. Acyl Coenzyme A Oxidase (HMR_3098), EC 1.3.3.6
   hexanoyl-CoA + O2 → (2E)-hexenoyl-CoA + H2O2  (peroxisome)
   Genes: ACOX3
   Evidence: PMID 13295225, 3597357

45. Enoyl Coenzyme A Hydratase (HMR_3099), EC 4.2.1.17
   (2E)-hexenoyl-CoA + H2O → (S)-hydroxyhexanoyl-CoA  (peroxisome)
   Genes: ECI1 and ECI2 and HADHA and EHHADH
   Evidence: PMID 8012501, 8188243

46. 3-Hydroxyacyl Coenzyme A Dehydrogenase (HMR_3100), EC 1.1.1.35, 1.1.1.211
   (S)-hydroxyhexanoyl-CoA + NAD+ → 3-oxohexanoyl-CoA + H+ + NADH  (peroxisome)
   Genes: HSD17B4 and ACAA1 and EHHADH
   Evidence: PMID 10231530, 10329704, 1550553, 1651711, 7150615, 8188243, 8687463, 9553139

47. Acetyl Coenzyme A C-Acyltransferase (HMR_3101), EC 2.3.1.16
   3-oxohexanoyl-CoA + CoA → acetyl-CoA + butyryl-CoA  (peroxisome)
   Genes: MYO5B and ACAA1
   Evidence: PMID 10806397, 1121274, 1679347, 1735445, 1979337, 2048733, 3194209, 6378901, 8241273, 1550553

48. Acyl Coenzyme A Oxidase (HMR_3102), EC 1.3.3.6
   butyryl-CoA + O2 → crotonyl-CoA + H2O2  (peroxisome)
   Genes: ACOX3
   Evidence: PMID 13295225, 3597357

49. HMR_3103, EC 4.2.1.17
   crotonyl-CoA + H2O → (S)-3-hydroxybutyryl-CoA  (peroxisome)
   Genes: ECI1 and ECI2 and HADHA and EHHADH
   Evidence: PMID 1735445, 8012501, 8188243, 13295248

50. HMR_3104, EC 1.1.1.35, 1.1.1.211
   (S)-3-hydroxybutyryl-CoA + NAD+ → acetoacetyl-CoA + H+ + NADH  (peroxisome)
   Genes: HSD17B4 and ACAA1 and EHHADH
   Evidence: PMID 10231530, 10329704, 1651711, 1735445, 6773478, 7150615, 8188243, 8687463, 9553139

Genes: ACOX3, ECI1, ECI2, HADHA, EHHADH, HSD17B4, ACAA1, MYO5B